Protein homeostasis > ubiquitin-proteasome system > ubiquitin-fold protein conjugation > ubiquitin conjugation (ubiquitylation) > ubiquitin-ligase E3 activities > RING-domain E3 ligase activities > E3 ubiquitin ligase (PIR)
Lotus japonicus, MapMan bin assignment (MapMan store resource 543)

Identifier: 19.2.2.1.4.3.7
Parent bin: Protein homeostasis > ubiquitin-proteasome system > ubiquitin-fold protein conjugation > ubiquitin conjugation (ubiquitylation) > ubiquitin-ligase E3 activities > RING-domain E3 ligase activities

Genes assigned to this bin (4):
lotjagi4g1v0188600 lotjagi4g1v0348700 lotjagi5g1v0259900 lotjagi6g1v0302800
